A KEGG organism pathway
Organism: Fictibacillus enclensis (Prokaryotes > Bacteria > Bacilli > Fictibacillus)
Projected from a reference pathway through KEGG orthologs, so not all of it need apply to this organism.
Only part of this genome's gene assignments is listed here.

## Reactions
Lactoyl-CoA => (S)-Lactate. Lactoyl-CoA + Acetate <=> (S)-Lactate + Acetyl-CoA (R05508, EC 2.8.3.1). Catalysed by propionate CoA-transferase: QNH15_01685.
Acrylamide => Acrylic acid. Acrylic acid + Ammonia <=> Acrylamide + H2O (R05551, EC 3.5.1.4). Catalysed by amidase: QNH15_02880.
2-Phenylacetamide => Phenylacetic acid. 2-Phenylacetamide + H2O <=> Phenylacetic acid + Ammonia (R02540, EC 3.5.1.4). Catalysed by amidase: QNH15_02880.

This pathway is Styrene degradation - Fictibacillus enclensis.
KEGG pathway fec00643
Class: Metabolism > Xenobiotics biodegradation and metabolism
